Drug metabolism - other enzymes in unclassified Bacteroides (metagenomic species pangenome msp_0235)
Subsystem of Gut microbiome atlas model msp_0235, a genome-scale metabolic model of unclassified Bacteroides (metagenomic species pangenome msp_0235). It holds 12 reactions.
The model file names no subsystems; reactions are grouped by the subsystem or pathway that their identifiers have in BiGG, VMH, KEGG or MetaCyc, so a group may be only a fragment of its pathway.

reaction | equation | compartment | EC | gene rule | PMID
rxn11749: 5'-deoxy-5-fluorocytidine aminohydrolase | NH3 + Doxifluridine → H2O + H+ + 5'-Deoxy-5-fluorocytidine | cytosol | 3.5.4.5 | - | -
rxn11756: alpha-fluoro-beta-ureidopropionic acid amidohydrolase | H2O + 2 H+ + 2-Fluoro-3-ureidopropionic acid → CO2 + NH3 + alpha-Fluoro-beta-alanine | cytosol | 3.5.1.6 | - | -
rxn11757: 5-fluorouridine:phosphate alpha-D-ribosyltransferase | Ribose 1-phosphate + 5-FU ⇌ Phosphate + H+ + 5-Fluorouridine | cytosol | 2.4.2.3 | - | -
rxn11760: ATP:5-fluorouridine 5'-phosphotransferase | ATP + 5-Fluorouridine ⇌ ADP + 5-Fluorouridine monophosphate | cytosol | 2.7.1.48 | - | -
rxn11759: 5-fluorouridine monophosphate:diphosphate | PRPP + 5-FU → PPi + 5-Fluorouridine monophosphate | cytosol | 2.4.2.10 | - | -
rxn11761: ATP:5-fluorodeoxyuridine 5'-phosphotransferase | ATP + Floxuridine → ADP + 5-Fluorodeoxyuridine monophosphate | cytosol | 2.7.1.21 | - | -
rxn11765: 6-thioinosine 5'-monophosphate:diphosphate | PRPP + Mercaptopurine ⇌ PPi + 6-Thioinosine 5'-monophosphate | cytosol | 2.4.2.8 | - | -
rxn11768: 6-thioinosine 5'-monophosphate:NAD+ oxidoreductase | H2O + NAD + 6-Thioinosine 5'-monophosphate ⇌ NADH + H+ + 6-Thioxanthine 5'-monophosphate | cytosol | 1.1.1.205 | - | -
rxn11766: 6-methylthiopurine 5'-monophosphate ribonucleotide:diphosphate | PRPP + 6-Methylmercaptopurine → PPi + 6-Methylthioinosine-5'-monophosphate | cytosol | 2.4.2.8 | - | -
rxn11773: 6-thioguanosine monophosphate:diphosphate | PRPP + Thioguanine ⇌ PPi + 6-Thioguanosine monophosphate | cytosol | 2.4.2.8 | - | -
rxn11772: 6-thioxanthine 5'-monophosphate:L-glutamine amido-ligase | PPi + AMP + L-Glutamate + H+ + 6-Thioguanosine monophosphate → H2O + ATP + L-Glutamine + 6-Thioxanthine 5'-monophosphate | cytosol | 6.3.5.2 | - | -
rxn11788: SN38 glucuronide glucuronosohydrolase | H2O + SN-38G → Glucuronate + SN-38 | cytosol | 3.2.1.31 | - | -